EMBL GEMs Brevibacillus thermoruber 423: Central Metabolism
Organism: Brevibacillus thermoruber 423
6 reactions and 7 genes.
The model file names no subsystems; reactions are grouped by the subsystem or pathway that their identifiers have in BiGG, VMH, KEGG or MetaCyc, so a group may be only a fragment of its pathway.

- H+ + NADPH + Succinic semialdehyde <-> Gamma-hydroxybutyrate + NADP+ in the cytosol. Gamma-hydroxybutyrate dehydrogenase (NADPH) (EC 1.1.1.-, 1.1.1.), encoded by WP_029100608.1.
- Gamma-hydroxybutyrate + Succinyl-CoA <-> Succinate + 4-Hydroxybutanoyl-CoA in the cytosol. 3-oxoacid CoA-transferase (Succinyl-CoA: 4-hydroxybutanoate), no gene assigned.
- Butanoyl-CoA <-> Isobutyryl-CoA in the cytosol. Isobutyryl-CoA mutase (EC 5.4.99.13), encoded by WP_029099508.1 and WP_035289710.1.
- Myo-Inositol + NAD+ -> H+ + NADH + 2-Inosose in the cytosol. Inositol 2-dehydrogenase (EC 1.1.1.18), encoded by WP_029097761.1.
- Acetoacetate + Succinyl-CoA -> Acetoacetyl-CoA + Succinate in the cytosol. 3-oxoacid CoA-transferase (Succinyl-CoA: acetoacetate) (EC 2.8.3.5), encoded by WP_029098259.1 and WP_029100475.1.
- Vinylacetyl-CoA <-> Crotonoyl-CoA in the cytosol. Vinylacetyl-CoA Delta-isomerase (EC 5.3.3.3), encoded by WP_051188168.1.